USP26
Organism: Homo sapiens
Evidence: text mining, prediction, high-throughput screens or automatic expansion of pathway diagrams; not curated as such by hand
Identifier: Q9BXU7
Protein name: Ubiquitin carboxyl-terminal hydrolase 26

Text-mined or predicted regulation:
1. Transcription factors without a cited paper, each regulates transcription of USP26: CTCF, GATA3 [PAZAR, DoRothEA confidence D]